KDO(2)-lipid A biosynthesis in Gluconacetobacter liquefaciens

Class: Glycolipid biosynthesis. Proteins placed by automatic annotation (unreviewed entries).

Other members. Genes: acpP (C7453_10421, A0A370G698)
